Gut microbiome atlas model msp_0848: Pentose phosphate pathway
Organism: unclassified Lachnospiraceae (metagenomic species pangenome msp_0848)
12 reactions.
The model file names no subsystems; reactions are grouped by the subsystem or pathway that their identifiers have in BiGG, VMH, KEGG or MetaCyc, so a group may be only a fragment of its pathway.

1. ATP:D-ribose 5-phosphotransferase (rxn00772), EC 2.7.1.15
   ATP + D-Ribose -> ADP + ribose-5-phosphate  (cytosol)

2. ATP:D-ribose-5-phosphate pyrophosphotransferase (rxn00770), EC 2.7.6.1
   ATP + ribose-5-phosphate -> AMP + PRPP  (cytosol)

3. D-Ribose-5-phosphate ketol-isomerase (rxn00777), EC 5.3.1.6
   ribose-5-phosphate <-> D-Ribulose5-phosphate  (cytosol)

4. D-Ribulose-5-phosphate 3-epimerase (rxn01116), EC 5.1.3.1
   D-Ribulose5-phosphate <-> D-Xylulose5-phosphate  (cytosol)

5. D-arabino-3-Hexulose 6-phosphate formaldehyde-lyase (rxn03643), EC 4.1.2.-
   Formaldehyde + D-Ribulose5-phosphate -> D-arabino-6-Phospho-hex-3-ulose  (cytosol)

6. D-Ribose 1,5-phosphomutase (rxn00778), EC 5.4.2.2, 5.4.2.7
   Ribose 1-phosphate <-> ribose-5-phosphate  (cytosol)

7. 2-Deoxy-D-ribose 1-phosphate 1,5-phosphomutase (rxn01986), EC 5.4.2.7
   deoxyribose-1-phosphate <-> deoxyribose-5-phosphate  (cytosol)

8. 2-Deoxy-D-ribose-5-phosphate acetaldehyde-lyase (rxn00784), EC 4.1.2.4
   deoxyribose-5-phosphate <-> Acetaldehyde + Glyceraldehyde3-phosphate  (cytosol)

9. Sedoheptulose-7-phosphate:D-glyceraldehyde-3-phosphate (rxn01200), EC 2.2.1.1
   Glyceraldehyde3-phosphate + Sedoheptulose7-phosphate -> ribose-5-phosphate + D-Xylulose5-phosphate  (cytosol)

10. Sedoheptulose-7-phosphate:D-glyceraldehyde-3-phosphate (rxn01333), EC 2.2.1.2
   Glyceraldehyde3-phosphate + Sedoheptulose7-phosphate <-> D-fructose-6-phosphate + D-Erythrose4-phosphate  (cytosol)

11. Deoxyribokinase (rxn01987), EC 2.7.1.15
   ADP + deoxyribose-5-phosphate <-> ATP + Thyminose  (cytosol)

12. glycerate kinase (rxn08647), EC 2.7.1.31
   ATP + Glycerate -> ADP + 2-Phospho-D-glycerate  (cytosol)